One subsystem of AGORA2 Stenotrophomonas maltophilia ATCC 19867, a genome-scale metabolic model of Stenotrophomonas maltophilia ATCC 19867, version 2.01: 4 reactions and 1 gene.

- Coniferaldehyde + H2O + NADP+ <-> Ferulate + 2 H+ + NADPH in the cytosol. Coniferyl aldehyde:NADP oxidoreductase, encoded by hemA [G370_RS0113980] or hemA [WP_019661163.1].
- Coniferaldehyde + H2O + NAD+ <-> Ferulate + 2 H+ + NADH in the cytosol. Coniferyl aldehyde:NAD oxidoreductase, encoded by hemA [WP_019661163.1] or hemA [G370_RS0113980].
- H2O + NADP+ + Sinapaldehyde <-> 2 H+ + NADPH + Sinapate in the cytosol. sinapoyl aldehyde:NADP oxidoreductase, encoded by hemA [WP_019661163.1] or hemA [G370_RS0113980].
- H2O + NAD+ + Sinapaldehyde <-> 2 H+ + NADH + Sinapate in the cytosol. sinapoyl aldehyde:NAD oxidoreductase, encoded by hemA [WP_019661163.1] or hemA [G370_RS0113980].

Subsystem: Phenylpropanoid biosynthesis